Organism: Rattus norvegicus (translated from human by orthology)

Regulation collected from pathway and interaction resources:
1. Phosphorylation at Ser323 by Mapk1 [PhosphoSite, Sparser; PMID 22618309]; Mapk3 [PhosphoSite]; Mapk1 [PhosphoSite]
2. Phosphorylation at Tyr348 by Fyn [KEA, PhosphoSite, SIGNOR; PMID 13129934]

Target: Dlg2
Identifier: Q63622
Protein name: MAGUK scaffold protein DLG2